Pnalgiovense (Penicillium-GEMs): superpathway of ergosterol biosynthesis I
Organism: Penicillium nalgiovense
16 reactions and 19 genes.
The model file names no subsystems; reactions are grouped by the subsystem or pathway that their identifiers have in BiGG, VMH, KEGG or MetaCyc, so a group may be only a fragment of its pathway.

1. no name ENZRXN-22680
   NAD(P)H + H+ + 2 (2E,6E)-farnesyl diphosphate -> NAD(P)+ + 2 diphosphate + squalene  (CCO-CYTOSOL)
   Genes: PENSP3T00000011824

2. no name ENZRXN-14320
   oxygen + a reduced [NADPH-hemoprotein reductase] + squalene -> H2O + an oxidized [NADPH-hemoprotein reductase] + (3S)-2,3-epoxy-2,3-dihydrosqualene  (CCO-CYTOSOL)
   Genes: PENSP3T00000012043

3. no name ENZRXN3O-1213
   (3S)-2,3-epoxy-2,3-dihydrosqualene <-> lanosterol  (CCO-CYTOSOL)
   Genes: PENSP3T00000002910 or PENSP3T00000011853

4. no name ENZRXN-15572
   3 oxygen + 3 NADPH + 2 H+ + lanosterol -> formate + 4,4-dimethyl-cholesta-8,12,24-trienol + 3 NADP+ + 4 H2O  (CCO-CYTOSOL)
   Genes: PENSP3T00000000681 or PENSP3T00000008241

5. 14-demethyllanosterol Delta14 reductase
   H+ + NADPH + 4,4-dimethyl-cholesta-8,12,24-trienol -> NADP+ + 4,4-dimethylzymosterol  (CCO-CYTOSOL)
   Genes: PENSP3T00000007809

6. 4,4-dimethylzymosterol 4-monooxygenase
   2 H+ + 3 NAD(P)H + 3 oxygen + 4,4-dimethylzymosterol -> 4 H2O + 4alpha-carboxy-4beta-methyl-5alpha-cholesta-8,24-dien-3beta-ol + 3 NAD(P)+  (CCO-CYTOSOL)
   Genes: PENSP3T00000006573

7. no name ENZRXN-5501
   H+ + ergosta-5,7,22,24(28)-tetraen-3-beta-ol + NADPH -> NADP+ + ergosterol  (CCO-CYTOSOL)
   Genes: PENSP3T00000009489 or PENSP3T00000009642

8. 4-methylsterol monooxygenase
   3 oxygen + 4alpha-methyl-zymosterol + 3 NAD(P)H + 2 H+ -> 4alpha-carboxy-5alpha-cholesta-8,24-dien-3beta-ol + 4 H2O + 3 NAD(P)+  (CCO-CYTOSOL)
   Genes: PENSP3T00000006573

9. no name ENZRXN-23227
   acetoacetyl-CoA + acetyl-CoA + H2O -> H+ + coenzyme A + (S)-3-hydroxy-3-methylglutaryl-CoA  (CCO-CYTOSOL)
   Genes: PENSP3T00000000354 or PENSP3T00000004116

10. no name ENZRXN66-1024
   (S)-3-hydroxy-3-methylglutaryl-CoA + 2 NADPH + 2 H+ -> coenzyme A + (R)-mevalonate + 2 NADP+  (CCO-CYTOSOL)
   Genes: PENSP3T00000009293

11. no name ENZRXN-12487
   (R)-mevalonate + ATP -> (R)-mevalonate 5-phosphate + H+ + ADP  (CCO-CYTOSOL)
   Genes: PENSP3T00000008704

12. no name ENZRXN-12486
   ATP + (R)-mevalonate 5-phosphate -> ADP + (R)-mevalonate diphosphate  (CCO-CYTOSOL)
   Genes: PENSP3T00000009076

13. no name ENZRXN-951
   (R)-mevalonate diphosphate + ATP -> CO2 + phosphate + ADP + isopentenyl diphosphate  (CCO-CYTOSOL)
   Genes: PENSP3T00000011976

14. no name ENZRXN3O-190
   zymosterol + S-adenosyl-L-methionine -> S-adenosyl-L-homocysteine + fecosterol + H+  (CCO-CYTOSOL)
   Genes: PENSP3T00000003413

15. no name ENZRXN3O-207
   fecosterol -> episterol  (CCO-CYTOSOL)
   Genes: PENSP3T00000005384

16. no name ENZRXN-21128
   episterol + oxygen + 2 a ferrocytochrome b5 + 2 H+ -> 2 a ferricytochrome b5 + ergosta-5,7,24(28)-trien-3beta-ol + 2 H2O  (CCO-CYTOSOL)
   Genes: PENSP3T00000002283